MapMan bin: Lipid metabolism > fatty acid biosynthesis > citrate shuttle > ATP-dependent citrate lyase heterodimer
Species: Aquilegia oxysepala
Database: MapMan bin assignment (PLAZA 5.0)
Identifier: 5.1.1.2
Parent bin: Lipid metabolism > fatty acid biosynthesis > citrate shuttle
Child terms with annotated genes: Lipid metabolism > fatty acid biosynthesis > citrate shuttle > ATP-dependent citrate lyase heterodimer > alpha chain (1); Lipid metabolism > fatty acid biosynthesis > citrate shuttle > ATP-dependent citrate lyase heterodimer > beta chain (1)

Lipid metabolism > fatty acid biosynthesis > citrate shuttle > ATP-dependent citrate lyase heterodimer > alpha chain (1):
Aqoxy3G01074

Lipid metabolism > fatty acid biosynthesis > citrate shuttle > ATP-dependent citrate lyase heterodimer > beta chain (1):
Aqoxy2G02719
